Pathway: Starch and sucrose metabolism - Mangrovibacillus cuniculi
KEGG pathway mcui00500
Organism: Mangrovibacillus cuniculi (Prokaryotes > Bacteria > Bacilli > Mangrovibacillus)
Projected from a reference pathway through KEGG orthologs, so not all of it need apply to this organism.
Class: Metabolism > Carbohydrate metabolism

## Glycogen biosynthesis, glucose-1P => glycogen/starch (module M00854, complete in this genome)
(1) D-Glucose 1-phosphate => UDP-glucose. UTP + D-Glucose 1-phosphate <=> Diphosphate + UDP-glucose (R00289, EC 2.7.7.9). Catalysed by UTP--glucose-1-phosphate uridylyltransferase: galU (G8O30_12190), galU (G8O30_12240).
(2) UDP-glucose => Amylose. Reaction R00292. No gene is listed for this step.
(3) From the substrate of step 1: D-Glucose 1-phosphate => ADP-glucose. ATP + D-Glucose 1-phosphate <=> Diphosphate + ADP-glucose (R00948, EC 2.7.7.27). Catalysed by glucose-1-phosphate adenylyltransferase: G8O30_10255, G8O30_10260.
(4) ADP-glucose => Amylose. ADP-glucose + Amylose <=> ADP + Amylose (R02421, EC 2.4.1.21). Catalysed by starch synthase: glgA (G8O30_10250).
(5) Amylose <=> Starch (R02110, EC 2.4.1.18). Catalysed by 1,4-alpha-glucan branching enzyme: glgB (G8O30_10265).

## Glycogen degradation, glycogen => glucose-6P (module M00855, partly present)
(1) Starch => D-Glucose 1-phosphate. Starch + Orthophosphate <=> Amylose + D-Glucose 1-phosphate (R02111, EC 2.4.1.1). Catalysed by glycogen phosphorylase: G8O30_10245; pullulanase: pulA (G8O30_09970).
(2) D-Glucose 1-phosphate <=> D-Glucose 6-phosphate (R08639, EC 5.4.2.2). Catalysed by phosphoglucomutase: G8O30_02170.

## Further reactions
D-Glucose => D-Glucose 6-phosphate. ATP + D-Glucose <=> ADP + D-Glucose 6-phosphate (R00299, EC 2.7.1.2). Catalysed by glucokinase: G8O30_07805.
beta-D-Glucose 1-phosphate <=> D-Glucose 6-phosphate (R11310, EC 5.4.2.6). Catalysed by beta-phosphoglucomutase: pgmB (G8O30_12920).
D-Glucose 6-phosphate <=> D-Fructose 6-phosphate (R00771, EC 5.3.1.9). Catalysed by glucose-6-phosphate isomerase: G8O30_10400.
alpha,alpha'-Trehalose 6-phosphate => D-Glucose + D-Glucose 6-phosphate. H2O + alpha,alpha'-Trehalose 6-phosphate <=> D-Glucose + D-Glucose 6-phosphate (R00837, EC 3.2.1.93). Catalysed by trehalose-6-phosphate hydrolase: treC (G8O30_13090).
alpha,alpha-Trehalose => alpha,alpha'-Trehalose 6-phosphate. alpha,alpha-Trehalose + Protein N(pi)-phospho-L-histidine <=> alpha,alpha'-Trehalose 6-phosphate + Protein histidine (R02780, EC 2.7.1.201). Catalysed by sugar PTS system EIIA component: G8O30_06380; trehalose PTS system EIIBC or EIIBCA component: treP (G8O30_13085).
Cellobiose => D-Glucose. Cellobiose + H2O <=> 2 D-Glucose (R00306, EC 3.2.1.21). Catalysed by beta-glucosidase: G8O30_01150.
Cellodextrin => Cellobiose + D-Glucose. Cellodextrin + (n-2) H2O <=> (n-2) D-Glucose + Cellobiose (R02887, EC 3.2.1.21). Catalysed by beta-glucosidase: G8O30_01150.
Starch <=> Dextrin + Maltose (R02112, EC 3.2.1.1, 3.2.1.133). Catalysed by alpha-amylase: amyS (G8O30_01175); cyclomaltodextrinase / maltogenic alpha-amylase / neopullulanase: G8O30_03250, G8O30_11560.
Maltose => D-Glucose. Maltose + H2O <=> 2 D-Glucose (R00028, EC 3.2.1.20). Catalysed by alpha-glucosidase: G8O30_01200, G8O30_12915.
Maltose => Maltose 6'-phosphate. Protein N(pi)-phospho-L-histidine + Maltose <=> Protein histidine + Maltose 6'-phosphate (R04111, EC 2.7.1.208). Catalysed by sugar PTS system EIIA component: G8O30_06380; maltose PTS system EIICB or EIICBA component: G8O30_12935.
Maltose 6'-phosphate => Maltose. Maltose 6'-phosphate + H2O <=> Maltose + Orthophosphate (R10486, EC 3.1.3.90). Catalysed by maltose 6'-phosphate phosphatase: G8O30_12930.
Dextrin => D-Glucose. Dextrin + H2O <=> D-Glucose + Dextrin (R01791, EC 3.2.1.10). Catalysed by oligo-1,6-glucosidase: G8O30_02150.
Cyclomaltodextrin => Maltodextrin. Cyclomaltodextrin + H2O <=> Maltodextrin (R03122, EC 3.2.1.54). Catalysed by cyclomaltodextrinase / maltogenic alpha-amylase / neopullulanase: G8O30_03250, G8O30_11560.
Maltodextrin => Maltose. Maltodextrin + H2O <=> Maltose (R11262, EC 3.2.1.1, 3.2.1.133). Catalysed by alpha-amylase: amyS; cyclomaltodextrinase / maltogenic alpha-amylase / neopullulanase: G8O30_03250, G8O30_11560.
Sucrose => D-Glucose + D-Fructose. Sucrose + H2O <=> D-Fructose + D-Glucose (R00801, EC 3.2.1.10, 3.2.1.20, 3.2.1.26). Catalysed by oligo-1,6-glucosidase: G8O30_02150; alpha-glucosidase: G8O30_01200, G8O30_12915; beta-fructofuranosidase: G8O30_11350, G8O30_12825.
D-Fructose => D-Fructose 6-phosphate. ATP + D-Fructose <=> ADP + D-Fructose 6-phosphate (R00760, EC 2.7.1.4). Catalysed by fructokinase: G8O30_12830.
Sucrose => Sucrose 6-phosphate. Sucrose + Protein N(pi)-phospho-L-histidine <=> Sucrose 6-phosphate + Protein histidine (R00811, EC 2.7.1.211). Catalysed by sucrose PTS system EIIBCA or EIIBC component: G8O30_12835.
Sucrose 6-phosphate => D-Fructose + D-Glucose 6-phosphate. Sucrose 6-phosphate + H2O <=> D-Fructose + D-Glucose 6-phosphate (R03921, EC 3.2.1.26). Catalysed by beta-fructofuranosidase: G8O30_11350, G8O30_12825.
Dextran <=> Isomaltose (R11309, EC 3.2.1.11). Catalysed by dextranase: G8O30_01195.
Isomaltose => D-Glucose. Isomaltose + H2O <=> alpha-D-Glucose + D-Glucose (R01718, EC 3.2.1.10). Catalysed by oligo-1,6-glucosidase: G8O30_02150.
beta-D-Glucoside => D-Glucose. beta-D-Glucoside + H2O <=> D-Glucose + ROH (R03527, EC 3.2.1.21). Catalysed by beta-glucosidase: G8O30_01150.

## Modules complete in this genome
Glycogen biosynthesis, glucose-1P => glycogen/starch (M00854)
